Pathway: Phenylalanine, tyrosine and tryptophan biosynthesis - Thermodesulfovibrio autotrophicus
KEGG pathway taut00400
Organism: Thermodesulfovibrio autotrophicus (Prokaryotes > Bacteria > Nitrospirota > Thermodesulfovibrio)
Genes are placed on KEGG's reference pathway by orthology. The organism may not use every step.
Class: Metabolism > Amino acid metabolism

## Shikimate pathway, phosphoenolpyruvate + erythrose-4P => chorismate (module M00022, complete in this genome)
Step 1: Phosphoenolpyruvate + D-Erythrose 4-phosphate => 2-Dehydro-3-deoxy-D-arabino-heptonate 7-phosphate. Phosphoenolpyruvate + D-Erythrose 4-phosphate + H2O <=> 2-Dehydro-3-deoxy-D-arabino-heptonate 7-phosphate + Orthophosphate (R01826, EC 2.5.1.54). Catalysed by 3-deoxy-7-phosphoheptulonate synthase: aroF (V4D30_05015), aroF (V4D30_09275).
Step 2: 2-Dehydro-3-deoxy-D-arabino-heptonate 7-phosphate => 3-Dehydroquinate. 2-Dehydro-3-deoxy-D-arabino-heptonate 7-phosphate <=> 3-Dehydroquinate + Orthophosphate (R03083, EC 4.2.3.4). Catalysed by 3-dehydroquinate synthase: aroB (V4D30_07450).
Step 3: 3-Dehydroquinate <=> 3-Dehydroshikimate. 3-Dehydroquinate <=> 3-Dehydroshikimate + H2O (R03084, EC 4.2.1.10). Catalysed by 3-dehydroquinate dehydratase I: aroD (V4D30_07820).
Step 4: 3-Dehydroshikimate <=> Shikimate. Shikimate + NADP+ <=> 3-Dehydroshikimate + NADPH + H+ (R02413, EC 1.1.1.25). Catalysed by shikimate dehydrogenase: aroE (V4D30_09605).
Step 5: Shikimate => Shikimate 3-phosphate. ATP + Shikimate <=> ADP + Shikimate 3-phosphate (R02412, EC 2.7.1.71). Catalysed by shikimate kinase: V4D30_07455.
Step 6: Shikimate 3-phosphate <=> 5-O-(1-Carboxyvinyl)-3-phosphoshikimate. Phosphoenolpyruvate + Shikimate 3-phosphate <=> Orthophosphate + 5-O-(1-Carboxyvinyl)-3-phosphoshikimate (R03460, EC 2.5.1.19). Catalysed by 3-phosphoshikimate 1-carboxyvinyltransferase: aroA (V4D30_09240).
Step 7: 5-O-(1-Carboxyvinyl)-3-phosphoshikimate => Chorismate. 5-O-(1-Carboxyvinyl)-3-phosphoshikimate <=> Chorismate + Orthophosphate (R01714, EC 4.2.3.5). Catalysed by chorismate synthase: aroC (V4D30_03710).

## Tryptophan biosynthesis, chorismate => tryptophan (module M00023, complete in this genome)
Step 1: Chorismate => Anthranilate. Chorismate + Ammonia <=> Anthranilate + Pyruvate + H2O (R00985, EC 4.1.3.27). Catalysed by anthranilate synthase component I: trpE (V4D30_05825); anthranilate synthase component II: V4D30_05820. Alternatively: Chorismate + L-Glutamine <=> Anthranilate + Pyruvate + L-Glutamate (R00986, EC 4.1.3.27). Catalysed by anthranilate synthase component I: trpE; anthranilate synthase component II: V4D30_05820.
Step 2: Anthranilate <=> N-(5-Phospho-D-ribosyl)anthranilate. N-(5-Phospho-D-ribosyl)anthranilate + Diphosphate <=> Anthranilate + 5-Phospho-alpha-D-ribose 1-diphosphate (R01073, EC 2.4.2.18). Catalysed by anthranilate phosphoribosyltransferase: trpD (V4D30_05815).
Step 3: N-(5-Phospho-D-ribosyl)anthranilate <=> 1-(2-Carboxyphenylamino)-1-deoxy-D-ribulose 5-phosphate (R03509, EC 5.3.1.24). Catalysed by phosphoribosylanthranilate isomerase: V4D30_01585, V4D30_03560.
Step 4: 1-(2-Carboxyphenylamino)-1-deoxy-D-ribulose 5-phosphate <=> Indoleglycerol phosphate. 1-(2-Carboxyphenylamino)-1-deoxy-D-ribulose 5-phosphate <=> Indoleglycerol phosphate + CO2 + H2O (R03508, EC 4.1.1.48). Catalysed by indole-3-glycerol phosphate synthase: trpC (V4D30_08015).
Step 5: Indoleglycerol phosphate <=> L-Tryptophan. L-Serine + Indoleglycerol phosphate <=> L-Tryptophan + D-Glyceraldehyde 3-phosphate + H2O (R02722, EC 4.2.1.20). Catalysed by tryptophan synthase alpha chain: trpA (V4D30_09775); tryptophan synthase beta chain: trpB (V4D30_09770); tryptophan synthase beta chain: V4D30_08535.

## Tyrosine biosynthesis, chorismate => HPP => tyrosine (module M00025, partly present)
Step 1: Chorismate <=> Prephenate (R01715, EC 5.4.99.5). Catalysed by chorismate mutase / prephenate dehydratase: pheA (V4D30_09285).
Step 2: Prephenate <=> 3-(4-Hydroxyphenyl)pyruvate. Prephenate + NAD+ <=> 3-(4-Hydroxyphenyl)pyruvate + CO2 + NADH + H+ (R01728, EC 1.3.1.12). Catalysed by prephenate dehydrogenase: V4D30_09270.
Step 3: 3-(4-Hydroxyphenyl)pyruvate <=> L-Tyrosine. L-Tyrosine + 2-Oxoglutarate <=> 3-(4-Hydroxyphenyl)pyruvate + L-Glutamate (R00734, EC 2.6.1.1, 2.6.1.9). Catalysed by aspartate aminotransferase: V4D30_08855; histidinol-phosphate aminotransferase: hisC (V4D30_01825), hisC (V4D30_09280).

## Further reactions
- Prephenate => Phenylpyruvate. Prephenate <=> Phenylpyruvate + H2O + CO2 (R01373, EC 4.2.1.51). Catalysed by chorismate mutase / prephenate dehydratase: pheA.
- Phenylpyruvate <=> L-Phenylalanine. L-Phenylalanine + 2-Oxoglutarate <=> Phenylpyruvate + L-Glutamate (R00694, EC 2.6.1.1, 2.6.1.9). Catalysed by aspartate aminotransferase: V4D30_08855; histidinol-phosphate aminotransferase: hisC.
- L-Arogenate => L-Phenylalanine. L-Arogenate <=> L-Phenylalanine + H2O + CO2 (R00691, EC 4.2.1.51). Catalysed by chorismate mutase / prephenate dehydratase: pheA.
- Indoleglycerol phosphate <=> Indole. Indoleglycerol phosphate <=> Indole + D-Glyceraldehyde 3-phosphate (R02340, EC 4.2.1.20). Catalysed by tryptophan synthase alpha chain: trpA; tryptophan synthase beta chain: trpB; tryptophan synthase beta chain: V4D30_08535.
- Indole => L-Tryptophan. L-Serine + Indole <=> L-Tryptophan + H2O (R00674, EC 4.2.1.20). Catalysed by tryptophan synthase alpha chain: trpA; tryptophan synthase beta chain: trpB; tryptophan synthase beta chain: V4D30_08535.

## Modules complete in this genome
- Shikimate pathway, phosphoenolpyruvate + erythrose-4P => chorismate (M00022)
- Tryptophan biosynthesis, chorismate => tryptophan (M00023)
